# Steroid 17-alpha-hydroxylase/17,20 lyase (Cytochrome P450 18a1, Cyp18a1, UniProt Q9VWR4)

Organism: Drosophila melanogaster
EC: 1.14.-.-

## Function
Probably involved in steroid hormones biosynthesis.

## Reactions catalysed
17-Hydroxyprogesterone => Androstenedione
17a-Hydroxypregnenolone => Dehydroepiandrosterone